# Protein modification > phosphorylation > TKL protein kinase superfamily > LRR-X protein kinase families > protein kinase (LRR-Xa)

Organism: Pisum sativum
Source: MapMan bin assignment (PLAZA 5.0)

Genes assigned to this bin (3):
- Psat4g208120
- Psat3g101120
- Psat1g077600

Identifier: 18.4.1.10.1
Parent bin: Protein modification > phosphorylation > TKL protein kinase superfamily > LRR-X protein kinase families
